CTP biosynthesis via salvage pathway in Araneus ventricosus

Class: Pyrimidine metabolism. Proteins placed by automatic annotation (unreviewed entries).

Sub-pathway: CTP from cytidine
Step 1 of 3: uridine/cytidine kinase (EC 2.7.1.48). Genes: UCKL1_2 (AVEN_101250_2, A0A4Y2IZ76)
  uridine + ATP = UMP + ADP + H(+) [RHEA:16825]
  cytidine + ATP = CMP + ADP + H(+) [RHEA:24674]
Step 1 of 3: uridine/cytidine kinase (EC 2.7.1.48). Genes: UCKL1_2 (AVEN_101250_1, A0A4Y2J1U4)
  cytidine + ATP = CMP + ADP + H(+) [RHEA:24674]
  uridine + ATP = UMP + ADP + H(+) [RHEA:16825]

Not placed at a step:
Other members. Genes: CG6364_1 (AVEN_262395_1, A0A4Y2IL18), Uck2 (AVEN_120849-2_2, A0A4Y2MTB9), CG6364_0 (AVEN_231657_1, A0A4Y2US56)
